A KEGG organism pathway
Organism: Mycolicibacterium rhodesiae (Prokaryotes > Bacteria > Actinomycetota > Mycolicibacterium)
The steps and any description are KEGG's general ones. This genome's genes are matched to them by orthology.

Reaction sequence 1
Step 1: Acetyl-CoA + Oxaloacetate <=> Citrate. Citrate + CoA <=> Acetyl-CoA + H2O + Oxaloacetate (R00351, EC 2.3.3.1). Catalysed by citrate synthase: MycrhN_2654, MycrhN_2658.
Step 2: Citrate <=> Isocitrate. Citrate <=> cis-Aconitate + H2O (R01325, EC 4.2.1.3). Catalysed by aconitate hydratase: MycrhN_0168, MycrhN_5289. Then: Isocitrate <=> cis-Aconitate + H2O (R01900, EC 4.2.1.3). Catalysed by aconitate hydratase: MycrhN_0168, MycrhN_5289. Alternatively: Citrate <=> Isocitrate (R01324, EC 4.2.1.3). Catalysed by aconitate hydratase: MycrhN_0168, MycrhN_5289.
Step 3: Isocitrate => 2-Oxoglutarate. Isocitrate + NADP+ <=> Oxalosuccinate + NADPH + H+ (R01899, EC 1.1.1.42). Catalysed by isocitrate dehydrogenase: MycrhN_0518. Then: Oxalosuccinate <=> 2-Oxoglutarate + CO2 (R00268, EC 1.1.1.42). Catalysed by isocitrate dehydrogenase: MycrhN_0518. Alternatively: Isocitrate + NADP+ <=> 2-Oxoglutarate + CO2 + NADPH + H+ (R00267, EC 1.1.1.42). Catalysed by isocitrate dehydrogenase: MycrhN_0518.
Step 4: 2-Oxoglutarate + Enzyme N6-(lipoyl)lysine => [Dihydrolipoyllysine-residue succinyltransferase] S-succinyldihydrolipoyllysine. 2-Oxoglutarate + Thiamin diphosphate <=> 3-Carboxy-1-hydroxypropyl-ThPP + CO2 (R00621, EC 1.2.4.2). Catalysed by multifunctional 2-oxoglutarate metabolism enzyme: MycrhN_3717. Then: 3-Carboxy-1-hydroxypropyl-ThPP + Enzyme N6-(lipoyl)lysine <=> [Dihydrolipoyllysine-residue succinyltransferase] S-succinyldihydrolipoyllysine + Thiamin diphosphate (R03316, EC 1.2.4.2). Catalysed by multifunctional 2-oxoglutarate metabolism enzyme: MycrhN_3717. Alternatively: 2-Oxoglutarate + Enzyme N6-(lipoyl)lysine <=> [Dihydrolipoyllysine-residue succinyltransferase] S-succinyldihydrolipoyllysine + CO2 (R01700, EC 1.2.4.2). Catalysed by multifunctional 2-oxoglutarate metabolism enzyme: MycrhN_3717.
Step 5: [Dihydrolipoyllysine-residue succinyltransferase] S-succinyldihydrolipoyllysine <=> Succinyl-CoA + Enzyme N6-(dihydrolipoyl)lysine. Succinyl-CoA + Enzyme N6-(dihydrolipoyl)lysine <=> CoA + [Dihydrolipoyllysine-residue succinyltransferase] S-succinyldihydrolipoyllysine (R02570, EC 2.3.1.61). Catalysed by multifunctional 2-oxoglutarate metabolism enzyme: MycrhN_3717.
Step 6: Enzyme N6-(dihydrolipoyl)lysine <=> Enzyme N6-(lipoyl)lysine. Enzyme N6-(dihydrolipoyl)lysine + NAD+ <=> Enzyme N6-(lipoyl)lysine + NADH + H+ (R07618, EC 1.8.1.4). Catalysed by dihydrolipoyl dehydrogenase: MycrhN_1181.
- Alternative to steps 4-5: 2-Oxoglutarate <=> Succinyl-CoA. 2 Reduced ferredoxin + Succinyl-CoA + CO2 + 2 H+ <=> 2 Oxidized ferredoxin + 2-Oxoglutarate + CoA (R01197, EC 1.2.7.11, 1.2.7.3). Catalysed by 2-oxoglutarate/2-oxoacid ferredoxin oxidoreductase subunit alpha: MycrhN_4197; 2-oxoglutarate/2-oxoacid ferredoxin oxidoreductase subunit beta: MycrhN_4198.
Step 7: Succinyl-CoA <=> Succinate. ATP + Succinate + CoA <=> ADP + Orthophosphate + Succinyl-CoA (R00405, EC 6.2.1.5). Catalysed by succinyl-CoA synthetase alpha subunit: MycrhN_3316; succinyl-CoA synthetase beta subunit: MycrhN_3315.
Step 8: Succinate <=> Fumarate. Quinone + Succinate <=> Hydroquinone + Fumarate (R02164, EC 1.3.5.1). Catalysed by succinate dehydrogenase flavoprotein subunit: MycrhN_0174, MycrhN_0502, MycrhN_1469, MycrhN_3155; succinate dehydrogenase iron-sulfur subunit: MycrhN_0173, MycrhN_0503, MycrhN_1470; succinate dehydrogenase cytochrome b subunit: MycrhN_0175, MycrhN_0500; succinate dehydrogenase membrane anchor subunit: MycrhN_0501.
Step 9: Fumarate <=> (S)-Malate. (S)-Malate <=> Fumarate + H2O (R01082, EC 4.2.1.2). Catalysed by fumarate hydratase, class II: MycrhN_3538.
Step 10: (S)-Malate <=> Oxaloacetate. (S)-Malate + NAD+ <=> Oxaloacetate + NADH + H+ (R00342, EC 1.1.1.37). Catalysed by malate dehydrogenase: MycrhN_3713.

Reaction sequence 2
Step 1: Pyruvate + Thiamin diphosphate => 2-(alpha-Hydroxyethyl)thiamine diphosphate. Pyruvate + Thiamin diphosphate <=> 2-(alpha-Hydroxyethyl)thiamine diphosphate + CO2 (R00014, EC 1.2.4.1). Catalysed by pyruvate dehydrogenase E1 component: MycrhN_4439.
Step 2: 2-(alpha-Hydroxyethyl)thiamine diphosphate + Enzyme N6-(lipoyl)lysine <=> [Dihydrolipoyllysine-residue acetyltransferase] S-acetyldihydrolipoyllysine + Thiamin diphosphate (R03270, EC 1.2.4.1). Catalysed by pyruvate dehydrogenase E1 component: MycrhN_4439.
Step 3: [Dihydrolipoyllysine-residue acetyltransferase] S-acetyldihydrolipoyllysine <=> Acetyl-CoA + Enzyme N6-(dihydrolipoyl)lysine. Acetyl-CoA + Enzyme N6-(dihydrolipoyl)lysine <=> CoA + [Dihydrolipoyllysine-residue acetyltransferase] S-acetyldihydrolipoyllysine (R02569, EC 2.3.1.12). Catalysed by pyruvate dehydrogenase E2 component (dihydrolipoyllysine-residue acetyltransferase): MycrhN_4492.
- Alternative to steps 1-3: Pyruvate => Acetyl-CoA. Pyruvate + CoA + NAD+ <=> Acetyl-CoA + CO2 + NADH + H+ (R00209, EC 1.2.1.104). Catalysed by pyruvate dehydrogenase E1 component: MycrhN_4439; dihydrolipoyl dehydrogenase: MycrhN_1181; pyruvate dehydrogenase E2 component (dihydrolipoyllysine-residue acetyltransferase): MycrhN_4492. Alternatively: 2 Reduced ferredoxin + Acetyl-CoA + CO2 + 2 H+ <=> 2 Oxidized ferredoxin + Pyruvate + CoA (R01196, EC 1.2.7.1, 1.2.7.11). Catalysed by 2-oxoglutarate/2-oxoacid ferredoxin oxidoreductase subunit alpha: MycrhN_4197; 2-oxoglutarate/2-oxoacid ferredoxin oxidoreductase subunit beta: MycrhN_4198; pyruvate-ferredoxin/flavodoxin oxidoreductase: MycrhN_0030. Alternatively: Pyruvate + CoA + Oxidized flavodoxin <=> Acetyl-CoA + CO2 + Reduced flavodoxin (R10866, EC 1.2.8.1). Catalysed by pyruvate-ferredoxin/flavodoxin oxidoreductase: MycrhN_0030.
Step 4: Enzyme N6-(dihydrolipoyl)lysine <=> Enzyme N6-(lipoyl)lysine. Reaction R07618 (MycrhN_1181), as in step 6 of reaction sequence 1.

Further reactions
- Oxaloacetate => Phosphoenolpyruvate. GTP + Oxaloacetate <=> GDP + Phosphoenolpyruvate + CO2 (R00431, EC 4.1.1.32). Catalysed by phosphoenolpyruvate carboxykinase (GTP): MycrhN_1529.
- Oxaloacetate => Phosphoenolpyruvate. ITP + Oxaloacetate <=> IDP + Phosphoenolpyruvate + CO2 (R00726, EC 4.1.1.32). Catalysed by phosphoenolpyruvate carboxykinase (GTP): MycrhN_1529.
- Pyruvate => Oxaloacetate. ATP + Pyruvate + HCO3- <=> ADP + Orthophosphate + Oxaloacetate (R00344, EC 6.4.1.1). Catalysed by pyruvate carboxylase: MycrhN_5874.

Compounds on the reference map, across all species
Pyruvate; Acetyl-CoA; 2-Oxoglutarate; Oxaloacetate; Succinate; Thiamin diphosphate; Phosphoenolpyruvate; Succinyl-CoA; Fumarate; (S)-Malate; Citrate; Isocitrate; cis-Aconitate; 2-(alpha-Hydroxyethyl)thiamine diphosphate; Oxalosuccinate; 3-Carboxy-1-hydroxypropyl-ThPP; Enzyme N6-(lipoyl)lysine; Enzyme N6-(dihydrolipoyl)lysine; [Dihydrolipoyllysine-residue succinyltransferase] S-succinyldihydrolipoyllysine; [Dihydrolipoyllysine-residue acetyltransferase] S-acetyldihydrolipoyllysine

The pathway described above: Citrate cycle (TCA cycle) - Mycolicibacterium rhodesiae
KEGG pathway mrh00020
Class: Metabolism > Carbohydrate metabolism

The citrate cycle (TCA cycle, Krebs cycle) is an important aerobic pathway for the final steps of the oxidation of carbohydrates and fatty acids. The cycle starts with acetyl-CoA, the activated form of acetate, derived from glycolysis and pyruvate oxidation for carbohydrates and from beta oxidation of fatty acids. The two-carbon acetyl group in acetyl-CoA is transferred to the four-carbon compound of oxaloacetate to form the six-carbon compound of citrate. In a series of reactions two carbons in citrate are oxidized to CO2 and the reaction pathway supplies NADH for use in the oxidative phosphorylation and other metabolic processes. The pathway also supplies important precursor metabolites including 2-oxoglutarate. At the end of the cycle the remaining four-carbon part is transformed back to oxaloacetate. According to the genome sequence data, many organisms seem to lack genes for the full cycle, but contain genes for specific segments.

Modules complete in this genome
- Citrate cycle, first carbon oxidation, oxaloacetate => 2-oxoglutarate (M00010)
- Citrate cycle, second carbon oxidation, 2-oxoglutarate => oxaloacetate (M00011)
- Gluconeogenesis, oxaloacetate => fructose-6P (M00003)
- Citrate cycle (TCA cycle, Krebs cycle) (M00009)
- Pyruvate oxidation, pyruvate => acetyl-CoA (M00307)

Related pathways
- Glycolysis / Gluconeogenesis; Ascorbate and aldarate metabolism; Fatty acid biosynthesis; Fatty acid degradation; Oxidative phosphorylation; Arginine biosynthesis; Alanine, aspartate and glutamate metabolism; Valine, leucine and isoleucine degradation; Tyrosine metabolism; D-Amino acid metabolism; Glyoxylate and dicarboxylate metabolism
